A KEGG organism pathway
Organism: Rana temporaria (common frog) (Eukaryotes > Animals > Amphibians > Anura)
The steps and any description are KEGG's general ones. This genome's genes are matched to them by orthology.

Interactions and regulation (reference wiring, genes placed by orthology)
  Key: -> activation, -| inhibition, => induced expression, =| repressed expression, --- binding, -+- dissociation, ..> indirect effect, -/- lost interaction, ... state change.
  RPTOR --- MTOR
  MTOR --- MLST8
  the complex of RPTOR + MTOR + MLST8 -| the complex of ULK2 + ATG13 + ATG101 (phosphorylation)
  the complex of RPTOR + MTOR + MLST8 -> IGBP1
  IGBP1 -> PPP2CB/120932432 [PPP2C]
  PPP2CB/120932432 [PPP2C] -| the complex of ULK2 + ATG13 + ATG101 (dephosphorylation)
  ULK2 -> ATG13
  ATG13 --- ATG101
  PIK3C3 -> 1-Phosphatidyl-D-myo-inositol (phosphorylation)
  ATG10 -> ATG12
  ATG5 --- ATG12
  ATG16L1 --- the complex of ATG12 + ATG5
  the complex of ATG16L1 + ATG12 + ATG5 -> GABARAPL2/GABARAPL1 (indirect effect)
  the complex of ATG16L1 + ATG12 + ATG5 -> ATG3
  ATG3 -> GABARAPL2/GABARAPL1
  ATG4A group (ATG4A, ATG4D, ATG4B, ATG4C) -> GABARAPL2/GABARAPL1
  ATG4A group -| the complex of GABARAPL2/GABARAPL1 + Phosphatidylethanolamine
  ATG7 -> ATG12; GABARAPL2/GABARAPL1

Genes
  PIK3C3 (120926316): phosphatidylinositol 3-kinase catalytic subunit type 3 isoform X1 [K00914; EC 2.7.1.137]
  PPP2CB (120914914): serine/threonine-protein phosphatase 2A catalytic subunit beta isoform [K04382; EC 3.1.3.16]
  120932432: serine/threonine-protein phosphatase 2A catalytic subunit alpha isoform isoform X1 [K04382; EC 3.1.3.16]
  MTOR (120915650): serine/threonine-protein kinase mTOR isoform X1 [K07203; EC 2.7.11.1]
  RPTOR (120919005): regulatory-associated protein of mTOR [K07204]
  MLST8 (120943286): target of rapamycin complex subunit LST8 [K08266]
  ULK2 (120926740): LOW QUALITY PROTEIN: serine/threonine-protein kinase ULK2 [K08269; EC 2.7.11.1]
  ATG13 (120917131): autophagy-related protein 13 isoform X1 [K08331]
  PIK3R4 (120940281): phosphoinositide 3-kinase regulatory subunit 4 [K08333; EC 2.7.11.1]
  ATG12 (120915241): ubiquitin-like protein ATG12 isoform X1 [K08336]
  ATG7 (120945281): ubiquitin-like modifier-activating enzyme ATG7 isoform X1 [K08337]
  ATG5 (120937170): autophagy protein 5 isoform X1 [K08339]
  GABARAPL2 (120917945): gamma-aminobutyric acid receptor-associated protein-like 2 [K08341]
  GABARAPL1 (120947034): gamma-aminobutyric acid receptor-associated protein-like 1 [K08341]
  ATG4A (120913728): cysteine protease ATG4A [K08342; EC 3.4.22.-]
  ATG4D (120924683): cysteine protease ATG4D [K08342; EC 3.4.22.-]
  ATG4B (120936496): cysteine protease ATG4B [K08342; EC 3.4.22.-]
  ATG4C (120946074): cysteine protease ATG4C [K08342; EC 3.4.22.-]
  ATG3 (120927400): ubiquitin-like-conjugating enzyme ATG3 [K08343]
  IGBP1 (120913014): immunoglobulin-binding protein 1 [K17606]
  ATG10 (120930473): ubiquitin-like-conjugating enzyme ATG10 isoform X1 [K17888]
  ATG16L1 (120936525): autophagy-related protein 16-1 isoform X1 [K17890]
  ATG2A (120917335): autophagy-related protein 2 homolog A [K17906]
  ATG2B (120920216): autophagy-related protein 2 homolog B [K17906]
  ATG9B (120941754): autophagy-related protein 9B [K17907]
  ATG9A (120944210): autophagy-related protein 9A [K17907]
  WIPI1 (120918848): WD repeat domain phosphoinositide-interacting protein 1 [K17908]
  WIPI2 (120943670): WD repeat domain phosphoinositide-interacting protein 2 [K17908]
  ATG101 (120929598): autophagy-related protein 101 [K19730]

The pathway described above: Autophagy - other - Rana temporaria (common frog)
KEGG pathway rtem04136
Class: Cellular Processes > Transport and catabolism
